Protein lipoylation via endogenous pathway in Penicillium flavigenum

Class: Protein modification. Proteins placed by automatic annotation (unreviewed entries).

Sub-pathway: protein N(6)-(lipoyl)lysine from octanoyl-[acyl-carrier-protein]
Step 1 of 2: lipoyl(octanoyl) transferase (EC 2.3.1.181). Genes: PENFLA_c010G08331 (A0A1V6TCE8)
  octanoyl-[ACP] + L-lysyl-[protein] = N(6)-octanoyl-L-lysyl-[protein] + holo-[ACP] + H(+) [RHEA:17665]
Step 2 of 2: lipoyl synthase (EC 2.8.1.8). Genes: PENFLA_c010G05867 (A0A1V6TD90)
  [[Fe-S] cluster scaffold protein carrying a second [4Fe-4S](2+) cluster] + N(6)-octanoyl-L-lysyl-[protein] + 2 oxidized [2Fe-2S]-[ferredoxin] + 2 S-adenosyl-L-methionine + 4 H(+) = [[Fe-S] cluster scaffold protein] + N(6)-[(R)-dihydrolipoyl]-L-lysyl-[protein] + 4 Fe(3+) + 2 hydrogen sulfide + 2 5'-deoxyadenosine + 2 L-methionine + 2 reduced [2Fe-2S]-[ferredoxin] [RHEA:16585]
